Porphyrin and chlorophyll metabolism in Candidatus Kinetoplastidibacterium crithidiae TCC036E
Subsystem of KBase model GCF_000340825.1, a genome-scale metabolic model of Candidatus Kinetoplastidibacterium crithidiae TCC036E. It holds 21 reactions and 9 genes.
The model file names no subsystems; reactions are grouped by the subsystem or pathway that their identifiers have in BiGG, VMH, KEGG or MetaCyc, so a group may be only a fragment of its pathway.

1. Uroporphyrinogen I carboxy-lyase (rxn03384_c0), EC 4.1.1.37
   4 H+ + UroporphyrinogenI ⇌ 4 CO2 + CoproporphyrinogenI  (cytosol)
   Genes: CDEE_RS00290

2. 5-aminolevulinate hydro-lyase (adding 5-aminolevulinate and cyclizing; porphobilinogen-forming) (rxn00029_c0), EC 4.2.1.24
   2 5-Aminolevulinate → 2 H2O + H+ + Porphobilinogen  (cytosol)
   Genes: CDEE_RS03645

3. porphobilinogen:(4-[2-carboxyethyl]-3-[carboxymethyl]pyrrol-2-yl)methyltransferase (hydrolysing) (rxn00060_c0), EC 2.5.1.61, 4.3.1.8
   H2O + 4 Porphobilinogen → 4 NH3 + Hydroxymethylbilane  (cytosol)
   Genes: CDEE_RS01125

4. Hydroxymethylbilane hydro-lyase(cyclizing) (rxn02264_c0), EC 4.2.1.75
   Hydroxymethylbilane ⇌ H2O + UroporphyrinogenIII  (cytosol)
   Genes: CDEE_RS03905

5. Uroporphyrinogen-III carboxy-lyase (rxn02288_c0), EC 4.1.1.37
   4 H+ + UroporphyrinogenIII ⇌ 4 CO2 + CoproporphyrinogenIII  (cytosol)
   Genes: CDEE_RS00290

6. Coproporphyrinogen:oxygen oxidoreductase(decarboxylating) (rxn02303_c0), EC 1.3.3.3
   O2 + 2 H+ + CoproporphyrinogenIII ⇌ 2 H2O + 2 CO2 + ProtoporphyrinogenIX  (cytosol)
   Genes: CDEE_RS01080

7. S-Adenosyl-L-methionine:uroporphyrin-III C-methyltransferase (rxn02287_c0), EC 2.1.1.107
   2 S-Adenosyl-L-methionine + UroporphyrinogenIII → 2 S-Adenosyl-homocysteine + H+ + Precorrin 2  (cytosol)

8. S-Adenosyl-L-methionine:uroporphyrin-III C-methyltransferase (rxn02774_c0), EC 1.3.1.76
   NAD + Precorrin 2 → NADH + 2 H+ + Sirohydrochlorin  (cytosol)

9. S-Adenosyl-L-methionine:uroporphyrin-III C-methyltransferase (rxn02056_c0), EC 4.99.1.4
   Sirohydrochlorin + Fe2+ → 2 H+ + Siroheme  (cytosol)

10. (S)-4-Amino-5-oxopentanoate 4,5-aminomutase (rxn01629_c0), EC 5.4.3.8
   5-Aminolevulinate ⇌ L-Glutamate1-semialdehyde  (cytosol)
   Genes: CDEE_RS03260

11. L-glutamate-semialdehyde: NADP+ oxidoreductase(L-glutamyl-tRNA(Glu)-forming) (rxn06591_c0), EC 1.2.1.70
   NADPH + H+ + L-Glutamyl-tRNA-Glu ⇌ NADP + L-Glutamate1-semialdehyde + tRNA-Glu  (cytosol)
   Genes: CDEE_RS00360

12. L-Glutamate:tRNA(Glu) ligase (AMP-forming) (rxn06937_c0), EC 6.1.1.17, 6.1.1.24
   ATP + L-Glutamate + tRNA-Glu → PPi + AMP + H+ + L-Glutamyl-tRNA-Glu  (cytosol)
   Genes: CDEE_RS03190

13. Nicotinate-nucleotide:dimethylbenzimidazole phospho-D-ribosyltransferase (rxn02897_c0), EC 2.4.2.21
   Nicotinate ribonucleotide + Dimethylbenzimidazole → H+ + Niacin + alpha-Ribazole 5'-phosphate  (cytosol)

14. alpha-ribazole 5-phosphate phosphatase (rxn03150_c0), EC 3.1.3.73
   H2O + alpha-Ribazole 5'-phosphate → Phosphate + alpha-Ribazole  (cytosol)

15. Adenosylcobalamin 5'-phosphate synthase (rxn03538_c0), EC 2.7.8.26
   alpha-Ribazole + Adenosylcobinamide-GDP → H+ + GMP + Calomide  (cytosol)

16. Protoporphyrinogen-IX:oxygen oxidoreductase (rxn02304_c0), EC 1.3.3.4
   6 H2O + 2 Protoporphyrin → 3 O2 + 2 ProtoporphyrinogenIX  (cytosol)

17. Fe(II):oxygen oxidoreductase (rxn00056_c0), EC 1.16.3.1
   2 H2O + 4 fe3 → O2 + 4 H+ + 4 Fe2+  (cytosol)

18. protoheme ferro-lyase (protoporphyrin-forming) (rxn00224_c0), EC 4.99.1.1
   Protoporphyrin + Fe2+ ⇌ Heme + 2 H+  (cytosol)
   Genes: CDEE_RS02735

19. ATP:cobinamide Cobeta-adenosyltransferase (rxn05029_c0), EC 2.5.1.17
   ATP + H+ + Cobinamide → Triphosphate + Adenosyl cobinamide  (cytosol)

20. Adenosyl cobinamide kinase (rxn03536_c0), EC 2.7.1.156
   ATP + Adenosyl cobinamide → ADP + H+ + Adenosyl cobinamide phosphate  (cytosol)

21. Adenosyl cobinamide phosphate guanyltransferase (rxn03537_c0), EC 2.7.7.62
   GTP + Adenosyl cobinamide phosphate → PPi + H+ + Adenosylcobinamide-GDP  (cytosol)